D-alanine biosynthesis in Vibrio comitans NBRC 102076

Class: Amino-acid biosynthesis. Proteins placed by automatic annotation (unreviewed entries).

Sub-pathway: D-alanine from L-alanine
Step 1 of 1: alanine racemase (EC 5.1.1.1). Genes: alr (VCO01S_38360, A0A4Y3IT19)
  L-alanine = D-alanine [RHEA:20249]
